# Lipid metabolism > glycerolipid biosynthesis > phosphatidylethanolamine > CDP-ethanolamine pathway > ethanolamine kinase

Organism: Saccharum spontaneum
Source: MapMan bin assignment (PLAZA 5.0)

Genes assigned to this bin (3):
- Sspon.02G0013980-2C
- Sspon.02G0013980-3D
- Sspon.02G0013980-1A

Identifier: 5.2.4.1.2
Parent bin: Lipid metabolism > glycerolipid biosynthesis > phosphatidylethanolamine > CDP-ethanolamine pathway
